Cellular respiration > oxidative phosphorylation > cytochrome c reductase complex > component cytochrome b
Physcomitrium patens, MapMan bin assignment (MapMan store resource 542)

Identifier: 2.4.3.1
Parent bin: Cellular respiration > oxidative phosphorylation > cytochrome c reductase complex

Genes assigned to this bin (1):
- q1xga6|q1xga6_phypa
